Receptor: TMEM219
Organism: Callithrix jacchus

Ligands in cell-cell communication lists:
IGFBP3: listed by ConnectomeDB2025; inferred from the human pair; PMID 20353938